Protein biosynthesis > organelle machinery > mitochondrial ribosome > large ribosomal subunit proteome > component mtRPL7/L12
Oryza sativa Kitaake, MapMan bin assignment (PLAZA 5.0)

Identifier: 17.7.1.1.8
Parent bin: Protein biosynthesis > organelle machinery > mitochondrial ribosome > large ribosomal subunit proteome

Genes assigned to this bin (4):
OsKitaake02g077900 OsKitaake05g255400 OsKitaake03g328500 OsKitaake07g236300
